Solute transport > carrier-mediated transport > BART superfamily > BASS family > 2-keto acid transporter (BAT)
Capsicum annuum, MapMan bin assignment (PLAZA 5.0)

Identifier: 24.2.5.1.1
Parent bin: Solute transport > carrier-mediated transport > BART superfamily > BASS family

Genes assigned to this bin (5):
CAN.G1101.3, CAN.G1237.30, CAN.G1394.23, CAN.G2125.2, CAN.G284.3
